Organism: Mus musculus
Source: Rat Genome Database disease ontology annotations
Evidence codes: ISO sequence orthology

Genes annotated directly (1):
- Rnaseh2b (ribonuclease H2, subunit B): ISO from OMIM; ISO from ClinVar PMID:16199547

Disease: Aicardi-Goutieres syndrome 2
A Aicardi-Goutieres syndrome characterized by calcification of the basal ganglia, chronic cerebrospinal fluid lymphocytosis, and negative serologic investigations for common prenatal infections and that has material basis in homozygous or compound heterozygous mutation in the gene encoding subunit B of ribonuclease H2, RNASEH2B, on chromosome 13q14.3.
Identifier: DOID:0061356
Synonyms: AGS2; RNASEH2B-related condition
Parent terms: is a Aicardi-Goutieres syndrome; is a autosomal recessive disease
